L-proline degradation into L-glutamate in Hymenobacter lapidarius

Class: Amino-acid degradation. Proteins placed by automatic annotation (unreviewed entries).

Sub-pathway: L-glutamate from L-proline
Step 2 of 2: L-glutamate gamma-semialdehyde dehydrogenase (EC 1.2.1.88). Genes: BEN47_14150 (A0A1G1T4U1)
  L-glutamate 5-semialdehyde + NAD(+) + H2O = L-glutamate + NADH + 2 H(+) [RHEA:30235]
